Organism: Flagellimonas alvinocaridis. Proteins placed by automatic annotation (unreviewed entries).

Sub-pathway: D-alanine from L-alanine
Step 1 of 1: alanine racemase (EC 5.1.1.1). Genes: alr (EZV76_03230, A0A4V4HXP0)
  L-alanine = D-alanine [RHEA:20249]

Pathway: D-alanine biosynthesis (amino-acid biosynthesis) in Flagellimonas alvinocaridis.
